One subsystem of Lelliottia_amnigena_S3_bc3__testmultiplegenomes_RAST_fbamodel_SEED_model (TheMEMOLab/SalmonMicrobialGenomeAtlas_SMGA), a genome-scale metabolic model of Lelliottia amnigena: 19 reactions and 21 genes.
The model file names no subsystems; reactions are grouped by the subsystem or pathway that their identifiers have in BiGG, VMH, KEGG or MetaCyc, so a group may be only a fragment of its pathway.

1. N Acetylneuraminate pyruvate lyase N acetyl D mannosamine forming, EC 2.7.1.59, 4.1.3.3, 4.2.1.66
   Neu5Ac <-> Pyruvate + N-Acetyl-D-mannosamine  (cytosol_0)
   Genes: Lelliottia_amnigena_S3_bc3__testmultiplegenomes.RAST.CDS.1968

2. ATP:N-acyl-D-mannosamine 6-phosphotransferase, EC 2.7.1.60
   ATP + N-Acetyl-D-mannosamine -> ADP + H+ + N-Acetylmannosamine 6-phosphate  (cytosol_0)
   Genes: Lelliottia_amnigena_S3_bc3__testmultiplegenomes.RAST.CDS.1965

3. N-Acetyl-D-glucosamine 6-phosphate 2-epimerase, EC 5.1.3.9
   N-Acetyl-D-glucosamine 6-phosphate <-> N-Acetylmannosamine 6-phosphate  (cytosol_0)
   Genes: Lelliottia_amnigena_S3_bc3__testmultiplegenomes.RAST.CDS.1499

4. N acetylmuramate 6 phosphate hydro lyase N acetyl D glucosamine 6 phosphate forming, EC 4.2.1.126
   H2O + MurNAc 6-phosphate <-> H+ + D-Lactate + N-Acetyl-D-glucosamine 6-phosphate  (cytosol_0)
   Genes: Lelliottia_amnigena_S3_bc3__testmultiplegenomes.RAST.CDS.1246

5. N-Acetyl-D-glucosamine-6-phosphate amidohydrolase, EC 3.5.1.25
   H2O + N-Acetyl-D-glucosamine 6-phosphate <-> Acetate + D-Glucosamine phosphate  (cytosol_0)
   Genes: Lelliottia_amnigena_S3_bc3__testmultiplegenomes.RAST.CDS.3788

6. D glucosamine 6 phosphate aminohydrolase ketol isomerizing, EC 3.5.99.6
   H2O + D-Glucosamine phosphate -> NH3 + D-fructose-6-phosphate  (cytosol_0)
   Genes: Lelliottia_amnigena_S3_bc3__testmultiplegenomes.RAST.CDS.3789

7. D-Glucosamine 1-phosphate 1,6-phosphomutase, EC 5.4.2.10
   D-Glucosamine1-phosphate <-> D-Glucosamine phosphate  (cytosol_0)
   Genes: Lelliottia_amnigena_S3_bc3__testmultiplegenomes.RAST.CDS.1911

8. UDP-N-acetylmuramate:NADP+ oxidoreductase, EC 1.1.1.158, 1.3.1.98
   NADP + UDP-MurNAc <-> NADPH + H+ + UDP-N-acetylglucosamine enolpyruvate  (cytosol_0)
   Genes: Lelliottia_amnigena_S3_bc3__testmultiplegenomes.RAST.CDS.2288 or Lelliottia_amnigena_S3_bc3__testmultiplegenomes.RAST.CDS.2289

9. chitobiose N acetylglucosaminohydrolase, EC 3.2.1.52
   H2O + Chitobiose -> 2 N-Acetyl-D-glucosamine  (cytosol_0)
   Genes: Lelliottia_amnigena_S3_bc3__testmultiplegenomes.RAST.CDS.4246 or Lelliottia_amnigena_S3_bc3__testmultiplegenomes.RAST.CDS.3025

10. ATP:N-acetyl-D-glucosamine 6-phosphotransferase, EC 2.7.1.59
   ATP + N-Acetyl-D-glucosamine -> ADP + H+ + N-Acetyl-D-glucosamine 6-phosphate  (cytosol_0)
   Genes: Lelliottia_amnigena_S3_bc3__testmultiplegenomes.RAST.CDS.4261

11. rxn07473, EC 1.1.1.305
   NAD + UDPglucuronate -> NADH + CO2 + UDP-L-Ara4O  (cytosol_0)
   Genes: Lelliottia_amnigena_S3_bc3__testmultiplegenomes.RAST.CDS.111 or Lelliottia_amnigena_S3_bc3__testmultiplegenomes.RAST.CDS.112 or Lelliottia_amnigena_S3_bc3__testmultiplegenomes.RAST.CDS.110 or Lelliottia_amnigena_S3_bc3__testmultiplegenomes.RAST.CDS.113

12. rxn07474, EC 2.6.1.87, 2.6.1.92
   L-Glutamate + UDP-L-Ara4O <-> 2-Oxoglutarate + UDP-L-Ara4N  (cytosol_0)
   Genes: Lelliottia_amnigena_S3_bc3__testmultiplegenomes.RAST.CDS.115

13. rxn07475, EC 2.1.2.13
   10-Formyltetrahydrofolate + UDP-L-Ara4N <-> H+ + Tetrahydrofolate + UDP-L-Ara4FN  (cytosol_0)
   Genes: Lelliottia_amnigena_S3_bc3__testmultiplegenomes.RAST.CDS.113 or Lelliottia_amnigena_S3_bc3__testmultiplegenomes.RAST.CDS.112 or Lelliottia_amnigena_S3_bc3__testmultiplegenomes.RAST.CDS.110 or Lelliottia_amnigena_S3_bc3__testmultiplegenomes.RAST.CDS.111

14. Acetyl-CoA:D-glucosamine-1-phosphate N-acetyltransferase, EC 2.3.1.157
   Acetyl-CoA + D-Glucosamine1-phosphate -> CoA + H+ + N-Acetyl-D-glucosamine1-phosphate  (cytosol_0)
   Genes: Lelliottia_amnigena_S3_bc3__testmultiplegenomes.RAST.CDS.2519 and Lelliottia_amnigena_S3_bc3__testmultiplegenomes.RAST.CDS.2519

15. UTP:N-acetyl-alpha-D-glucosamine-1-phosphate uridylyltransferase, EC 2.7.7.23
   UTP + N-Acetyl-D-glucosamine1-phosphate -> PPi + UDP-N-acetylglucosamine  (cytosol_0)
   Genes: Lelliottia_amnigena_S3_bc3__testmultiplegenomes.RAST.CDS.2519 and Lelliottia_amnigena_S3_bc3__testmultiplegenomes.RAST.CDS.2519

16. UDP-N-acetyl-D-glucosamine 2-epimerase, EC 3.2.1.183, 5.1.3.14
   H2O + UDP-N-acetylglucosamine -> UDP + N-Acetyl-D-mannosamine  (cytosol_0)
   Genes: Lelliottia_amnigena_S3_bc3__testmultiplegenomes.RAST.CDS.2349

17. UDP-N-acetyl-D-glucosamine 2-epimerase, EC 5.1.3.14
   UDP-N-acetylglucosamine <-> UDP-N-acetyl-D-mannosamine  (cytosol_0)
   Genes: Lelliottia_amnigena_S3_bc3__testmultiplegenomes.RAST.CDS.2349

18. UDP-N-acetyl-D-mannosamine:NAD+ 1-oxidoreductase, EC 1.1.1.-, 1.1.1.336
   H2O + 2 NAD + UDP-N-acetyl-D-mannosamine <-> 2 NADH + 3 H+ + UDP-N-acetyl-D-mannosaminouronate  (cytosol_0)
   Genes: Lelliottia_amnigena_S3_bc3__testmultiplegenomes.RAST.CDS.2348

19. Phosphoenolpyruvate UDP N acetyl D glucosamine 1 carboxyvinyl transferase, EC 2.5.1.7
   UDP-N-acetylglucosamine + Phosphoenolpyruvate -> Phosphate + UDP-N-acetylglucosamine enolpyruvate  (cytosol_0)
   Genes: Lelliottia_amnigena_S3_bc3__testmultiplegenomes.RAST.CDS.1927

Genes: Lelliottia_amnigena_S3_bc3__testmultiplegenomes.RAST.CDS.1968, Lelliottia_amnigena_S3_bc3__testmultiplegenomes.RAST.CDS.115, Lelliottia_amnigena_S3_bc3__testmultiplegenomes.RAST.CDS.2349, Lelliottia_amnigena_S3_bc3__testmultiplegenomes.RAST.CDS.3788, Lelliottia_amnigena_S3_bc3__testmultiplegenomes.RAST.CDS.1246, Lelliottia_amnigena_S3_bc3__testmultiplegenomes.RAST.CDS.2348, Lelliottia_amnigena_S3_bc3__testmultiplegenomes.RAST.CDS.1965, Lelliottia_amnigena_S3_bc3__testmultiplegenomes.RAST.CDS.3789, Lelliottia_amnigena_S3_bc3__testmultiplegenomes.RAST.CDS.1499, Lelliottia_amnigena_S3_bc3__testmultiplegenomes.RAST.CDS.2288, Lelliottia_amnigena_S3_bc3__testmultiplegenomes.RAST.CDS.2289, Lelliottia_amnigena_S3_bc3__testmultiplegenomes.RAST.CDS.1927, Lelliottia_amnigena_S3_bc3__testmultiplegenomes.RAST.CDS.4246, Lelliottia_amnigena_S3_bc3__testmultiplegenomes.RAST.CDS.3025, Lelliottia_amnigena_S3_bc3__testmultiplegenomes.RAST.CDS.111, Lelliottia_amnigena_S3_bc3__testmultiplegenomes.RAST.CDS.112, Lelliottia_amnigena_S3_bc3__testmultiplegenomes.RAST.CDS.110, Lelliottia_amnigena_S3_bc3__testmultiplegenomes.RAST.CDS.113, Lelliottia_amnigena_S3_bc3__testmultiplegenomes.RAST.CDS.2519, Lelliottia_amnigena_S3_bc3__testmultiplegenomes.RAST.CDS.4261, Lelliottia_amnigena_S3_bc3__testmultiplegenomes.RAST.CDS.1911

Subsystem: Amino sugar and nucleotide sugar metabolism